1853130.6 (emmamglass/ProbioticsAndWomensHealth): Fatty acid biosynthesis
Organism: Pseudomonas silesiensis
45 reactions and 67 genes.
The model file names no subsystems; reactions are grouped by the subsystem or pathway that their identifiers have in BiGG, VMH, KEGG or MetaCyc, so a group may be only a fragment of its pathway.
Identifiers like psil:PMA3_11775 are KEGG genes, often of other species, which seem to stand in for this genome's matching genes.

1. (3R)-3-Hydroxypalmitoyl-[acyl-carrier-protein]:NADP+ oxidoreductase, EC 1.1.1.100, 2.3.1.85, 2.3.1.86
   R-3-hydroxypalmitoyl-acyl-carrierprotein- + NADP + 2 H+ <-> 3-oxohexadecanoyl-acp + NADPH  (cytosol)
   Genes: psil:PMA3_11775 or psil:PMA3_14650 or idi:CWC33_10415 or psil:PMA3_20540 or psil:PMA3_23670 or pvo:PVOR_16249 or csg:Cylst_4600 or msm:MSMEG_2536 or psil:PMA3_06250 or bts:Btus_3057 or pser:ABRG53_3165 or meta:Y590_23505 or psil:PMA3_14155 or ffo:FFONT_1065 or psil:PMA3_02655 or psil:PMA3_26300 or psil:PMA3_14645 or halo:BWR19_05590 or psil:PMA3_14390 or pcq:PcP3B5_25590 or ptn:PTRA_a1001 or rer:RER_51740 or cmh:VO01_04640 or psil:PMA3_11850 or bsd:BLASA_4409 or psil:PMA3_01595 or acit:HPK19_04135 or flh:EJ997_08745 or bsd:BLASA_2571 or caby:Cabys_3457 or aym:YM304_13490 or paut:Pdca_49040 or bsl:A7A1_2577

2. 3-oxoacyl-[acyl-carrier-protein] synthase, EC 2.3.1.179, 2.3.1.180, 2.3.1.41
   Myristoyl-ACP + Malonyl-acyl-carrierprotein- <-> CO2 + 3-oxohexadecanoyl-acp + ACP  (cytosol)
   Genes: mali:EYF70_05635 or psil:PMA3_01605 or psil:PMA3_20815 or psil:PMA3_06260 or psil:PMA3_05970 or dvn:HQ394_00695 or flh:EJ997_08745 or psil:PMA3_01590 or aok:A3BBH6_12050

3. Fatty-Acyl-Acp Hydrolase (N-C8:0), EC 3.1.2.-, 3.1.2.14
   Octanoyl-ACP + H2O <-> octanoate + H+ + ACP  (cytosol)
   Genes: scl:sce0356

4. Fatty-Acyl-Acp Hydrolase (N-C10:0), EC 3.1.2.-, 3.1.2.14
   Decanoyl-ACP + H2O <-> Decanoate + H+ + ACP  (cytosol)
   Genes: scl:sce0356

5. 3.1.2.21-RXN, EC 3.1.2.14
   Dodecanoyl-ACP + H2O <-> ddca + H+ + ACP  (cytosol)
   Genes: scl:sce0356

6. FabD, EC 2.3.1.39, 2.3.1.85, 2.3.1.86
   H+ + Malonyl-CoA + ACP <-> Malonyl-acyl-carrierprotein- + CoA  (cytosol)
   Genes: psil:PMA3_06245 or psil:PMA3_28320 or flh:EJ997_08745

7. 3-oxo-hexanoyl-[acyl-carrier protein] synthase, EC 2.3.1.179, 2.3.1.180, 2.3.1.41
   Butyryl-ACP + Malonyl-acyl-carrierprotein- <-> CO2 + 3-Oxohexanoyl-[acp] + ACP  (cytosol)
   Genes: mali:EYF70_05635 or psil:PMA3_01605 or psil:PMA3_20815 or psil:PMA3_06260 or psil:PMA3_05970 or dvn:HQ394_00695 or flh:EJ997_08745 or psil:PMA3_01590 or aok:A3BBH6_12050

8. 3-Hydroxyhexanoyl-[Acyl-Carrier Protein] Reductase, EC 1.1.1.100, 2.3.1.85, 2.3.1.86
   D-3-Hydroxyhexanoyl-[acp] + NADP <-> 3-Oxohexanoyl-[acp] + NADPH  (cytosol)
   Genes: psil:PMA3_11775 or psil:PMA3_14650 or idi:CWC33_10415 or psil:PMA3_20540 or psil:PMA3_23670 or pvo:PVOR_16249 or csg:Cylst_4600 or msm:MSMEG_2536 or psil:PMA3_06250 or bts:Btus_3057 or pser:ABRG53_3165 or meta:Y590_23505 or psil:PMA3_14155 or ffo:FFONT_1065 or psil:PMA3_02655 or psil:PMA3_26300 or psil:PMA3_14645 or halo:BWR19_05590 or psil:PMA3_14390 or pcq:PcP3B5_25590 or ptn:PTRA_a1001 or rer:RER_51740 or cmh:VO01_04640 or psil:PMA3_11850 or bsd:BLASA_4409 or psil:PMA3_01595 or acit:HPK19_04135 or flh:EJ997_08745 or bsd:BLASA_2571 or caby:Cabys_3457 or aym:YM304_13490 or paut:Pdca_49040 or bsl:A7A1_2577

9. 3-oxo-decanoyl-[acyl-carrier protein] synthase, EC 2.3.1.179, 2.3.1.180, 2.3.1.41
   Octanoyl-ACP + Malonyl-acyl-carrierprotein- <-> CO2 + 3-oxodecanoyl-acp + ACP  (cytosol)
   Genes: mali:EYF70_05635 or psil:PMA3_01605 or psil:PMA3_20815 or psil:PMA3_06260 or psil:PMA3_05970 or dvn:HQ394_00695 or flh:EJ997_08745 or psil:PMA3_01590 or aok:A3BBH6_12050

10. (3R)-3-Hydroxydecanoyl-[acyl-carrier-protein]:NADP+ oxidoreductase, EC 1.1.1.100, 2.3.1.85, 2.3.1.86
   (R)-3-Hydroxydecanoyl-[acyl-carrier protein] + NADP <-> 3-oxodecanoyl-acp + NADPH + H+  (cytosol)
   Genes: psil:PMA3_11775 or psil:PMA3_14650 or idi:CWC33_10415 or psil:PMA3_20540 or psil:PMA3_23670 or pvo:PVOR_16249 or csg:Cylst_4600 or msm:MSMEG_2536 or psil:PMA3_06250 or bts:Btus_3057 or pser:ABRG53_3165 or meta:Y590_23505 or psil:PMA3_14155 or ffo:FFONT_1065 or psil:PMA3_02655 or psil:PMA3_26300 or psil:PMA3_14645 or halo:BWR19_05590 or psil:PMA3_14390 or pcq:PcP3B5_25590 or ptn:PTRA_a1001 or rer:RER_51740 or cmh:VO01_04640 or psil:PMA3_11850 or bsd:BLASA_4409 or psil:PMA3_01595 or acit:HPK19_04135 or flh:EJ997_08745 or bsd:BLASA_2571 or caby:Cabys_3457 or aym:YM304_13490 or paut:Pdca_49040 or bsl:A7A1_2577

11. Beta-Ketoacyl-Acp Synthetase, EC 2.3.1.179, 2.3.1.180, 2.3.1.41
   Dodecanoyl-ACP + Malonyl-acyl-carrierprotein- <-> CO2 + 3-oxotetradecanoyl-acp + ACP  (cytosol)
   Genes: mali:EYF70_05635 or psil:PMA3_01605 or psil:PMA3_20815 or psil:PMA3_06260 or psil:PMA3_05970 or dvn:HQ394_00695 or flh:EJ997_08745 or psil:PMA3_01590 or aok:A3BBH6_12050

12. 3-Oxo-Meristoyl-[Acyl-Carrier Protein] Reductase, EC 1.1.1.100, 2.3.1.85, 2.3.1.86
   HMA + NADP <-> 3-oxotetradecanoyl-acp + NADPH  (cytosol)
   Genes: psil:PMA3_11775 or psil:PMA3_14650 or idi:CWC33_10415 or psil:PMA3_20540 or psil:PMA3_23670 or pvo:PVOR_16249 or csg:Cylst_4600 or msm:MSMEG_2536 or psil:PMA3_06250 or bts:Btus_3057 or pser:ABRG53_3165 or meta:Y590_23505 or psil:PMA3_14155 or ffo:FFONT_1065 or psil:PMA3_02655 or psil:PMA3_26300 or psil:PMA3_14645 or halo:BWR19_05590 or psil:PMA3_14390 or pcq:PcP3B5_25590 or ptn:PTRA_a1001 or rer:RER_51740 or cmh:VO01_04640 or psil:PMA3_11850 or bsd:BLASA_4409 or psil:PMA3_01595 or acit:HPK19_04135 or flh:EJ997_08745 or bsd:BLASA_2571 or caby:Cabys_3457 or aym:YM304_13490 or paut:Pdca_49040 or bsl:A7A1_2577

13. 3-oxo-octanoyl-[acyl-carrier protein] synthase, EC 2.3.1.179, 2.3.1.180, 2.3.1.41
   H+ + Hexanoyl-ACP + Malonyl-acyl-carrierprotein- <-> CO2 + 3-oxooctanoyl-acp + ACP  (cytosol)
   Genes: mali:EYF70_05635 or psil:PMA3_01605 or psil:PMA3_20815 or psil:PMA3_06260 or psil:PMA3_05970 or dvn:HQ394_00695 or flh:EJ997_08745 or psil:PMA3_01590 or aok:A3BBH6_12050

14. (3R)-3-Hydroxyoctanoyl-[acyl-carrier-protein]:NADP+ oxidoreductase, EC 1.1.1.100, 2.3.1.85, 2.3.1.86
   (R)-3-Hydroxyoctanoyl-[acyl-carrier protein] + NADP <-> 3-oxooctanoyl-acp + NADPH + H+  (cytosol)
   Genes: psil:PMA3_11775 or psil:PMA3_14650 or idi:CWC33_10415 or psil:PMA3_20540 or psil:PMA3_23670 or pvo:PVOR_16249 or csg:Cylst_4600 or msm:MSMEG_2536 or psil:PMA3_06250 or bts:Btus_3057 or pser:ABRG53_3165 or meta:Y590_23505 or psil:PMA3_14155 or ffo:FFONT_1065 or psil:PMA3_02655 or psil:PMA3_26300 or psil:PMA3_14645 or halo:BWR19_05590 or psil:PMA3_14390 or pcq:PcP3B5_25590 or ptn:PTRA_a1001 or rer:RER_51740 or cmh:VO01_04640 or psil:PMA3_11850 or bsd:BLASA_4409 or psil:PMA3_01595 or acit:HPK19_04135 or flh:EJ997_08745 or bsd:BLASA_2571 or caby:Cabys_3457 or aym:YM304_13490 or paut:Pdca_49040 or bsl:A7A1_2577

15. Acetoacetyl-[Acyl-Carrier Protein] Synthase, EC 2.3.1.179, 2.3.1.180, 2.3.1.41
   Malonyl-acyl-carrierprotein- + Acetyl-ACP <-> CO2 + Acetoacetyl-ACP + ACP  (cytosol)
   Genes: mali:EYF70_05635 or psil:PMA3_01605 or psil:PMA3_20815 or psil:PMA3_06260 or psil:PMA3_05970 or dvn:HQ394_00695 or flh:EJ997_08745 or psil:PMA3_01590 or aok:A3BBH6_12050

16. (3R)-3-Hydroxybutanoyl-[acyl-carrier protein]:NADP+ oxidoreductase, EC 1.1.1.100, 2.3.1.85, 2.3.1.86
   (R)-3-Hydroxybutanoyl-[acyl-carrier protein] + NADP <-> Acetoacetyl-ACP + NADPH  (cytosol)
   Genes: psil:PMA3_11775 or psil:PMA3_14650 or idi:CWC33_10415 or psil:PMA3_20540 or psil:PMA3_23670 or pvo:PVOR_16249 or csg:Cylst_4600 or msm:MSMEG_2536 or psil:PMA3_06250 or bts:Btus_3057 or pser:ABRG53_3165 or meta:Y590_23505 or psil:PMA3_14155 or ffo:FFONT_1065 or psil:PMA3_02655 or psil:PMA3_26300 or psil:PMA3_14645 or halo:BWR19_05590 or psil:PMA3_14390 or pcq:PcP3B5_25590 or ptn:PTRA_a1001 or rer:RER_51740 or cmh:VO01_04640 or psil:PMA3_11850 or bsd:BLASA_4409 or psil:PMA3_01595 or acit:HPK19_04135 or flh:EJ997_08745 or bsd:BLASA_2571 or caby:Cabys_3457 or aym:YM304_13490 or paut:Pdca_49040 or bsl:A7A1_2577

17. 3-oxo-dodecanoyl-[acyl-carrier protein] synthase, EC 2.3.1.179, 2.3.1.180, 2.3.1.41
   Decanoyl-ACP + Malonyl-acyl-carrierprotein- <-> CO2 + 3-oxododecanoyl-acp + ACP  (cytosol)
   Genes: mali:EYF70_05635 or psil:PMA3_01605 or psil:PMA3_20815 or psil:PMA3_06260 or psil:PMA3_05970 or dvn:HQ394_00695 or flh:EJ997_08745 or psil:PMA3_01590 or aok:A3BBH6_12050

18. 3-Oxo-Dodecanoyl-[Acyl-Carrier Protein] Reductase, EC 1.1.1.100, 2.3.1.85, 2.3.1.86
   D-3-Hydroxydodecanoyl-[acp] + NADP <-> 3-oxododecanoyl-acp + NADPH  (cytosol)
   Genes: psil:PMA3_11775 or psil:PMA3_14650 or idi:CWC33_10415 or psil:PMA3_20540 or psil:PMA3_23670 or pvo:PVOR_16249 or csg:Cylst_4600 or msm:MSMEG_2536 or psil:PMA3_06250 or bts:Btus_3057 or pser:ABRG53_3165 or meta:Y590_23505 or psil:PMA3_14155 or ffo:FFONT_1065 or psil:PMA3_02655 or psil:PMA3_26300 or psil:PMA3_14645 or halo:BWR19_05590 or psil:PMA3_14390 or pcq:PcP3B5_25590 or ptn:PTRA_a1001 or rer:RER_51740 or cmh:VO01_04640 or psil:PMA3_11850 or bsd:BLASA_4409 or psil:PMA3_01595 or acit:HPK19_04135 or flh:EJ997_08745 or bsd:BLASA_2571 or caby:Cabys_3457 or aym:YM304_13490 or paut:Pdca_49040 or bsl:A7A1_2577

19. 3-Oxoacyl-[Acyl-Carrier-Protein] Synthase Homolog, EC 2.3.1.-, 2.3.1.179, 2.3.1.41
   H+ + hexadecanoyl-acp + Malonyl-acyl-carrierprotein- <-> 3-Oxostearoyl-[acp] + CO2 + ACP  (cytosol)
   Genes: mali:EYF70_05635 or psil:PMA3_01605 or psil:PMA3_20815 or psil:PMA3_06260 or psil:PMA3_05970 or dvn:HQ394_00695 or flh:EJ997_08745 or psil:PMA3_01590 or aok:A3BBH6_12050

20. 3-oxoacyl-[acyl-carrier-protein] synthase III, beta-ketoacyl-ACP synthase III / 3-ketoacyl-acyl carrier protein synthase III (KAS III), EC 2.3.1.179, 2.3.1.180, 2.3.1.38
   Acetyl-CoA + ACP <-> CoA + Acetyl-ACP  (cytosol)
   Genes: flh:EJ997_08745

21. Oleoyl-[acyl-carrier-protein] hydrolase, EC 2.3.1.85, 3.1.2.14
   H2O + hexadecanoyl-acp <-> Palmitate + ACP  (cytosol)

22. Acyl-Coenzyme A Ligase, EC 6.2.1.3
   Palmitate + ATP + CoA -> PPi + AMP + H+ + Palmitoyl-CoA  (cytosol)
   Genes: ase:ACPL_7673 or psil:PMA3_22975 or psil:PMA3_22980 or bgm:CAL15_20670 or psil:PMA3_11650 or dps:DP0555 or kak:Kalk_18565 or psil:PMA3_14135 or ele:Elen_2879 or gst:HW35_13365 or pbm:CL52_03770 or psil:PMA3_06005

23. ACCOACr, EC 6.4.1.2
   Acetyl-CoA + ATP + H2CO3 -> Malonyl-CoA + ADP + Phosphate + H+  (cytosol)
   Genes: psil:PMA3_09050 or psil:PMA3_04900 or pam:PANA_2668 or psil:PMA3_18535 or psil:PMA3_02560 or psil:PMA3_02565

24. C-acyltransferase(decarboxylating, oxoacyl- and enoyl-reducing), EC 1.3.1.9, 2.3.1.86
   Myristoyl-ACP + NAD <-> (2E)-Tetradecenoyl-[acp] + NADH + 2 H+  (cytosol)
   Genes: pfk:PFAS1_27085 or psil:PMA3_16805 or flh:EJ997_08745

25. C-acyltransferase(decarboxylating, oxoacyl- and enoyl-reducing and, EC 1.3.1.10, 2.3.1.85
   NADP + Myristoyl-ACP <-> NADPH + 2 H+ + (2E)-Tetradecenoyl-[acp]  (cytosol)
   Genes: pfk:PFAS1_27085

26. Fatty-Acid Synthase, EC 2.3.1.85, 2.3.1.86, 4.2.1.59
   HMA <-> H2O + (2E)-Tetradecenoyl-[acp]  (cytosol)
   Genes: psil:PMA3_04875 or psil:PMA3_05975 or flh:EJ997_08745 or rgl:CS053_06415

27. Fatty-Acid Synthase, EC 2.3.1.85, 2.3.1.86, 4.2.1.58
   (R)-3-Hydroxyoctanoyl-[acyl-carrier protein] <-> H2O + (2E)-Octenoyl-[acp]  (cytosol)
   Genes: psil:PMA3_04875 or psil:PMA3_05975 or flh:EJ997_08745 or rgl:CS053_06415

28. Enoyl-[Acyl-Carrier-Protein] Reductase (Nadph) (N-C8:0), EC 1.3.1.10, 1.3.1.39, 2.3.1.85
   (2E)-Octenoyl-[acp] + NADPH + H+ <-> NADP + Octanoyl-ACP  (cytosol)
   Genes: pfk:PFAS1_27085

29. Trans Oct-2-Enoyl-[Acp] Reductase, EC 1.3.1.9, 2.3.1.86
   NAD + Octanoyl-ACP <-> NADH + H+ + (2E)-Octenoyl-[acp]  (cytosol)
   Genes: pfk:PFAS1_27085 or psil:PMA3_16805 or flh:EJ997_08745

30. Fatty-Acid Synthase, EC 2.3.1.85, 2.3.1.86, 4.2.1.58
   D-3-Hydroxyhexanoyl-[acp] <-> H2O + (2E)-Hexenoyl-[acp]  (cytosol)
   Genes: psil:PMA3_04875 or psil:PMA3_05975 or flh:EJ997_08745 or rgl:CS053_06415

31. Enoyl-[Acyl-Carrier-Protein] Reductase (Nadph) (N-C6:0), EC 1.3.1.10, 1.3.1.39, 2.3.1.85
   (2E)-Hexenoyl-[acp] + NADPH + H+ <-> Hexanoyl-ACP + NADP  (cytosol)
   Genes: pfk:PFAS1_27085

32. Trans Hex-2-Enoyl-[Acp]-Reductase, EC 1.3.1.9, 2.3.1.86
   NAD + Hexanoyl-ACP <-> NADH + H+ + (2E)-Hexenoyl-[acp]  (cytosol)
   Genes: pfk:PFAS1_27085 or psil:PMA3_16805 or flh:EJ997_08745

33. Fatty-Acid Synthase, EC 2.3.1.85, 2.3.1.86, 4.2.1.58
   (R)-3-Hydroxydecanoyl-[acyl-carrier protein] <-> H2O + H+ + (2E)-Decenoyl-[acp]  (cytosol)
   Genes: psil:PMA3_04875 or psil:PMA3_05975 or flh:EJ997_08745 or rgl:CS053_06415

34. 2enoyl-acp reductase (c10:0), EC 1.3.1.9, 2.3.1.86
   NAD + Decanoyl-ACP <-> (2E)-Decenoyl-[acp] + NADH + 2 H+  (cytosol)
   Genes: pfk:PFAS1_27085 or psil:PMA3_16805 or flh:EJ997_08745

35. Enoyl-[Acyl-Carrier-Protein] Reductase (Nadph) (N-C10:0), EC 1.3.1.10, 2.3.1.85
   NADPH + 2 H+ + (2E)-Decenoyl-[acp] <-> NADP + Decanoyl-ACP  (cytosol)
   Genes: pfk:PFAS1_27085

36. decenoyl-[acyl-carrier-protein] delta2-trans-delta3-cis-isomerase, EC 5.3.3.14
   (2E)-Decenoyl-[acp] <-> cis-3-Decenoyl-[acyl-carrier protein]  (cytosol)
   Genes: psil:PMA3_05975

37. Crotonoyl-[Acyl-Carrier-Protein] Hydratase, EC 4.2.1.58
   (R)-3-Hydroxybutanoyl-[acyl-carrier protein] <-> H2O + But-2-enoyl-[acyl-carrier protein]  (cytosol)
   Genes: psil:PMA3_04875 or psil:PMA3_05975 or flh:EJ997_08745 or rgl:CS053_06415

38. 2enoyl-acp reductase (c4:0), EC 1.3.1.9, 2.3.1.86
   Butyryl-ACP + NAD <-> But-2-enoyl-[acyl-carrier protein] + NADH + 2 H+  (cytosol)
   Genes: pfk:PFAS1_27085 or psil:PMA3_16805 or flh:EJ997_08745

39. Enoyl-[Acyl-Carrier-Protein] Reductase (Nadph) (N-C4:0), EC 1.3.1.10
   NADPH + 2 H+ + But-2-enoyl-[acyl-carrier protein] <-> NADP + Butyryl-ACP  (cytosol)
   Genes: pfk:PFAS1_27085

40. Fatty-Acid Synthase, EC 2.3.1.85, 2.3.1.86, 4.2.1.58
   D-3-Hydroxydodecanoyl-[acp] <-> H2O + (2E)-Dodecenoyl-[acp]  (cytosol)
   Genes: psil:PMA3_04875 or psil:PMA3_05975 or flh:EJ997_08745 or rgl:CS053_06415

41. Trans Dodec-2-Enoyl-[Acp] Reductase, EC 1.3.1.9, 2.3.1.86
   NAD + Dodecanoyl-ACP <-> (2E)-Dodecenoyl-[acp] + NADH + 2 H+  (cytosol)
   Genes: pfk:PFAS1_27085 or psil:PMA3_16805 or flh:EJ997_08745

42. Enoyl-[Acyl-Carrier-Protein] Reductase (Nadph) (N-C12:0), EC 1.3.1.10, 1.3.1.39, 2.3.1.85
   NADPH + 2 H+ + (2E)-Dodecenoyl-[acp] <-> NADP + Dodecanoyl-ACP  (cytosol)
   Genes: pfk:PFAS1_27085

43. Fatty-Acid Synthase, EC 2.3.1.85, 2.3.1.86, 4.2.1.61
   2 H+ + R-3-hydroxypalmitoyl-acyl-carrierprotein- <-> H2O + (2E)-Hexadecenoyl-[acp]  (cytosol)
   Genes: psil:PMA3_04875 or psil:PMA3_05975 or flh:EJ997_08745 or rgl:CS053_06415

44. Hexadecanoyl-[Acyl-Carrier Protein:Malonyl-Coa, EC 1.3.1.10, 2.3.1.85
   (2E)-Hexadecenoyl-[acp] + NADPH + H+ <-> hexadecanoyl-acp + NADP  (cytosol)
   Genes: pfk:PFAS1_27085

45. 2enoyl-acp reductase (c16:0), EC 1.3.1.9, 2.3.1.86
   NAD + hexadecanoyl-acp <-> NADH + H+ + (2E)-Hexadecenoyl-[acp]  (cytosol)
   Genes: pfk:PFAS1_27085 or psil:PMA3_16805 or flh:EJ997_08745

Genes: psil:PMA3_11775, psil:PMA3_14650, idi:CWC33_10415, psil:PMA3_20540, psil:PMA3_23670, pvo:PVOR_16249, csg:Cylst_4600, msm:MSMEG_2536, psil:PMA3_06250, bts:Btus_3057, pser:ABRG53_3165, meta:Y590_23505, psil:PMA3_14155, ffo:FFONT_1065, psil:PMA3_02655, psil:PMA3_26300, psil:PMA3_14645, halo:BWR19_05590, psil:PMA3_14390, pcq:PcP3B5_25590, ptn:PTRA_a1001, rer:RER_51740, cmh:VO01_04640, psil:PMA3_11850, bsd:BLASA_4409, psil:PMA3_01595, acit:HPK19_04135, flh:EJ997_08745, bsd:BLASA_2571, caby:Cabys_3457, aym:YM304_13490, paut:Pdca_49040, bsl:A7A1_2577, psil:PMA3_09050, psil:PMA3_04900, pam:PANA_2668, psil:PMA3_18535, psil:PMA3_02560, psil:PMA3_02565, ase:ACPL_7673, psil:PMA3_22975, psil:PMA3_22980, bgm:CAL15_20670, psil:PMA3_11650, dps:DP0555, kak:Kalk_18565, psil:PMA3_14135, ele:Elen_2879, gst:HW35_13365, pbm:CL52_03770, psil:PMA3_06005, scl:sce0356, psil:PMA3_06245, psil:PMA3_28320, pfk:PFAS1_27085, psil:PMA3_16805, psil:PMA3_04875, psil:PMA3_05975, rgl:CS053_06415, mali:EYF70_05635, psil:PMA3_01605, psil:PMA3_20815, psil:PMA3_06260, psil:PMA3_05970, dvn:HQ394_00695, psil:PMA3_01590, aok:A3BBH6_12050